S-adenosyl-L-methionine biosynthesis in Herbiconiux ginsengi

Class: Amino-acid biosynthesis. Proteins placed by automatic annotation (unreviewed entries).

Sub-pathway: S-adenosyl-L-methionine from L-methionine
Step 1 of 1: methionine adenosyltransferase (EC 2.5.1.6). Genes: metK (SAMN05216554_2080, A0A1H3PS86)
  L-methionine + ATP + H2O = S-adenosyl-L-methionine + phosphate + diphosphate [RHEA:21080]
